ATP-dependent chromatin remodeling - Puccinia graminis
KEGG pathway pgr03082
Organism: Puccinia graminis (Eukaryotes > Fungi > Basidiomycetes > Pucciniomycetes)
Genes are placed on KEGG's reference pathway by orthology. The organism may not use every step.
Class: Genetic Information Processing > Chromosome

## Genes
  PGTG_07086: hypothetical protein [K11654; EC 5.6.2.-]
  PGTG_16387: adenosinetriphosphatase [K11654; EC 5.6.2.-]
  PGTG_11173: hypothetical protein [K02326; EC 2.7.7.7]
  PGTG_00317: histone-binding protein RBBP4 [K10752]
  PGTG_02339: histone deacetylase 1/2 [K06067; EC 3.5.1.98]
  PGTG_06484: histone deacetylase 1/2 [K06067; EC 3.5.1.98]
  PGTG_00372: hypothetical protein [K11648]
  PGTG_00747: transcriptional adapter 2-alpha [K11649]
  PGTG_19991: hypothetical protein [K11650]
  PGTG_03554: adenosinetriphosphatase [K11665; EC 5.6.2.-]
  PGTG_14859: hypothetical protein [K11667]
  PGTG_10272: hypothetical protein [K05610; EC 3.4.19.12]
  PGTG_01902: RuvB-like helicase 1 [K04499; EC 5.6.2.4]
  PGTG_00680: RuvB-like helicase 2 [K11338; EC 5.6.2.3]
  PGTG_15303: hypothetical protein [K11672]
  PGTG_08478: hypothetical protein [K11673]
  PGTG_07925: hypothetical protein [K11675]
  PGTG_09840: hypothetical protein [K11676]
  PGTG_11668: hypothetical protein [K11400]
  PGTG_14755: hypothetical protein [K11324]
  PGTG_18913: hypothetical protein [K11324]
  PGTG_10919: hypothetical protein [K11341]
  PGTG_10973: histone H2A [K11251]
  PGTG_16084: histone H2A [K11251]
  PGTG_16093: histone H2A [K11251]
  PGTG_22488: hypothetical protein [K11251]
  PGTG_02544: hypothetical protein [K08874]
  PGTG_15360: hypothetical protein [K11339]
  PGTG_16527: hypothetical protein [K11339]
  PGTG_13431: hypothetical protein [K11343]
  PGTG_00153: hypothetical protein [K11321]
  PGTG_17221: hypothetical protein [K11322]
  PGTG_05467: hypothetical protein [K11344]
  PGTG_03931: histone acetyltransferase htatip [K11304; EC 2.3.1.48]
  PGTG_19477: histone acetyltransferase htatip [K11304; EC 2.3.1.48]
